Organism: Saccharum spontaneum
Source: MapMan bin assignment (PLAZA 5.0)

Genes assigned to this bin (5):
Sspon.07G0000040-1A, Sspon.07G0000040-2P, Sspon.07G0000040-2C, Sspon.07G0000040-3D, Sspon.07G0000040-1P

MapMan bin: Nucleotide metabolism > purines > ribonucleotide (RN) anabolism > phosphoribosyldiphosphate 5-amidotransferase
Identifier: 6.1.1.1
Parent bin: Nucleotide metabolism > purines > ribonucleotide (RN) anabolism
